EMBL GEMs Aequorivita viscosa CGMCC 1 11023: Nucleotide Metabolism
Organism: Aequorivita viscosa CGMCC 1 11023
4 reactions and 4 genes.
The model file names no subsystems; reactions are grouped by the subsystem or pathway that their identifiers have in BiGG, VMH, KEGG or MetaCyc, so a group may be only a fragment of its pathway.

1. Adenylate kinase (Inorganic triphosphate), EC 2.7.4.3
   AMP + Inorganic triphosphate <=> ADP + Diphosphate  (cytosol)
   Genes: WP_073215973.1

2. CMP deaminase, EC 3.5.4.12
   CMP + H+ + H2O => Ammonium + UMP  (cytosol)
   Genes: WP_073217786.1

3. CTP synthase  NH3, EC 6.3.4.2
   ATP + Ammonium + UTP => ADP + CTP + 2 H+ + Phosphate  (cytosol)
   Genes: WP_073218584.1

4. 5-Methylcytosine aminohydrolase, EC 3.5.4.1
   H+ + H2O + 5-Methylcytosine <=> Ammonium + Thymine  (cytosol)
   Genes: WP_073218468.1

Genes: WP_073215973.1, WP_073217786.1, WP_073218584.1, WP_073218468.1